Organism: Glycine max

Inferred computationally, by protein orthology, from the curated rice pathway; names of forms and residue numbers follow that pathway's proteins.

Steps:

(1) 3-phosphoshikimate 1-carboxyvinyltransferase
Inputs: IPPP + FAPP
Outputs: geranylgeranyl diphosphate + PPi
Compartment: plastid stroma
Catalysed by: 3-phosphoshikimate 1-carboxyvinyltransferase, geranylgeranyl diphosphate synthase activity (EC 2.5.1.29)
Where:
  IPPP = isopentenyl diphosphate(3-)
  FAPP = 2-trans,6-trans-farnesyl diphosphate(3-)
  geranylgeranyl diphosphate = 2-trans,6-trans,10-trans-geranylgeranyl diphosphate
  3-phosphoshikimate 1-carboxyvinyltransferase = any of Homologues of 3-phosphoshikimate 1-carboxyvinyltransferase (LOC_OS09G33930.1), Homologues of 3-phosphoshikimate 1-carboxyvinyltransferase (LOC_OS01G53600.1)
  Homologues of 3-phosphoshikimate 1-carboxyvinyltransferase (LOC_OS09G33930.1) = any of LOC100811502, LOC100790130
  Homologues of 3-phosphoshikimate 1-carboxyvinyltransferase (LOC_OS01G53600.1) = any of ERA1A, ERA1B

Members (4): ERA1A, ERA1B, LOC100790130, LOC100811502

Pathway: Geranylgeranyldiphosphate biosynthesis II (plastidic)
Plant Reactome R-GMA-1119545; GO: geranylgeranyl diphosphate biosynthetic process (GO:0033386)

Parent pathway: Secondary metabolism